Fatty Acid Degradation in Saccharothrix syringae NRRL B 16468
Subsystem of EMBL GEMs Saccharothrix syringae NRRL B 16468, a genome-scale metabolic model of Saccharothrix syringae NRRL B 16468. It holds 3 reactions and 9 genes.
The model file names no subsystems; reactions are grouped by the subsystem or pathway that their identifiers have in BiGG, VMH, KEGG or MetaCyc, so a group may be only a fragment of its pathway.

1. Acyl-CoA dehydrogenase (butanoyl-CoA) (ACOAD1), EC 1.3.99.2
   Crotonoyl-CoA + H+ + NADH → Butanoyl-CoA + NAD+  (cytosol)
   Genes: WP_033429087.1 or WP_033430254.1 or WP_033432164.1 or WP_033434754.1

2. Acyl-CoA dehydrogenase (hexanoyl-CoA) (ACOAD2), EC 1.3.1.44
   H+ + Trans-Hex-2-enoyl-CoA + NADH → Hexanoyl-CoA (n-C6:0CoA) + NAD+  (cytosol)
   Genes: WP_033429087.1 or WP_033430254.1 or WP_033432164.1

3. Fatty acid  CoA ligase  tetradecanoate (FACOAL140)
   ATP + CoA + Tetradecanoate (n-C14:0) → AMP + Diphosphate + Tetradecanoyl-CoA (n-C14:0CoA)  (cytosol)
   Genes: WP_033428468.1 or WP_033429415.1 or WP_033431741.1 or WP_033433814.1 or WP_051764415.1

Genes: WP_033429087.1, WP_033430254.1, WP_033432164.1, WP_033434754.1, WP_033428468.1, WP_033429415.1, WP_033431741.1, WP_033433814.1, WP_051764415.1